MapMan bin: Chromatin organisation > nucleosome remodeling > INO80 chromatin remodeling complex > ATPase component Ino80
Species: Lotus japonicus
Database: MapMan bin assignment (MapMan store resource 543)
Identifier: 12.4.3.1
Parent bin: Chromatin organisation > nucleosome remodeling > INO80 chromatin remodeling complex

Genes assigned to this bin (1):
- lotjagi1g1v0670100
